MapMan bin: Protein homeostasis > ubiquitin-proteasome system > ubiquitin-fold protein conjugation > ubiquitin conjugation (ubiquitylation) > ubiquitin-ligase E3 activities > RING-domain E3 ligase activities > RING-H2-class ligase activities > ubiquitin protein ligase (BRH)
Species: Lotus japonicus
Database: MapMan bin assignment (MapMan store resource 543)
Identifier: 19.2.2.1.4.3.3.8
Parent bin: Protein homeostasis > ubiquitin-proteasome system > ubiquitin-fold protein conjugation > ubiquitin conjugation (ubiquitylation) > ubiquitin-ligase E3 activities > RING-domain E3 ligase activities > RING-H2-class ligase activities

Genes assigned to this bin (2):
- lotjagi1g1v0479400
- lotjagi3g1v0385600
